A KEGG organism pathway
Organism: Enterobacter huaxiensis (Prokaryotes > Bacteria > Enterobacteria > Enterobacter)
Projected from a reference pathway through KEGG orthologs, so not all of it need apply to this organism.

Reaction sequence 1
1) UDP-glucose => UDP-glucuronate. UDP-glucose + H2O + 2 NAD+ <=> UDP-glucuronate + 2 NADH + 2 H+ (R00286, EC 1.1.1.22). Catalysed by UDPglucose 6-dehydrogenase: D5067_0008490.
2) UDP-glucuronate => UDP-L-Ara4O. UDP-glucuronate + NAD+ <=> UDP-L-Ara4O + CO2 + NADH + H+ (R07658, EC 1.1.1.305). Catalysed by UDP-4-amino-4-deoxy-L-arabinose formyltransferase / UDP-glucuronic acid dehydrogenase (UDP-4-keto-hexauronic acid decarboxylating): arnA (D5067_0001335).
3) UDP-L-Ara4O => UDP-L-Ara4N. UDP-L-Ara4O + L-Glutamate <=> UDP-L-Ara4N + 2-Oxoglutarate (R07659, EC 2.6.1.87). Catalysed by UDP-4-amino-4-deoxy-L-arabinose-oxoglutarate aminotransferase: arnB (D5067_0001325).
4) UDP-L-Ara4N => UDP-L-Ara4FN. 10-Formyltetrahydrofolate + UDP-L-Ara4N <=> Tetrahydrofolate + UDP-L-Ara4FN (R07660, EC 2.1.2.13). Catalysed by UDP-4-amino-4-deoxy-L-arabinose formyltransferase / UDP-glucuronic acid dehydrogenase (UDP-4-keto-hexauronic acid decarboxylating): arnA.
5) UDP-L-Ara4FN => Undecaprenyl phosphate alpha-L-Ara4FN. UDP-L-Ara4FN + di-trans,poly-cis-Undecaprenyl phosphate <=> Undecaprenyl phosphate alpha-L-Ara4FN + UDP (R07661, EC 2.4.2.53). Catalysed by undecaprenyl-phosphate 4-deoxy-4-formamido-L-arabinose transferase: arnC (D5067_0001330).
6) Undecaprenyl phosphate alpha-L-Ara4FN => Undecaprenyl phosphate alpha-L-Ara4N. Undecaprenyl phosphate alpha-L-Ara4FN + H2O <=> Undecaprenyl phosphate alpha-L-Ara4N + Formate (R07662, EC 3.5.1.-). Catalysed by undecaprenyl phosphate-alpha-L-ara4FN deformylase: D5067_0001340.

Reaction sequence 2
1) Sedoheptulose 7-phosphate <=> D-glycero-beta-D-manno-Heptose 7-phosphate (R05645, EC 5.3.1.28). Catalysed by D-sedoheptulose 7-phosphate isomerase: lpcA (D5067_0018425).
2) D-glycero-beta-D-manno-Heptose 7-phosphate => D-glycero-beta-D-manno-Heptose 1,7-bisphosphate. ATP + D-glycero-beta-D-manno-Heptose 7-phosphate <=> ADP + D-glycero-beta-D-manno-Heptose 1,7-bisphosphate (R05646, EC 2.7.1.167). Catalysed by D-beta-D-heptose 7-phosphate kinase / D-beta-D-heptose 1-phosphate adenosyltransferase: hldE (D5067_0003385).
3) D-glycero-beta-D-manno-Heptose 1,7-bisphosphate => D-glycero-beta-D-manno-Heptose 1-phosphate. D-glycero-beta-D-manno-Heptose 1,7-bisphosphate + H2O <=> D-glycero-beta-D-manno-Heptose 1-phosphate + Orthophosphate (R05647, EC 3.1.3.82). Catalysed by D-glycero-D-manno-heptose 1,7-bisphosphate phosphatase: gmhB (D5067_0018665).
4) D-glycero-beta-D-manno-Heptose 1-phosphate => ADP-D-glycero-beta-D-manno-heptose. ATP + D-glycero-beta-D-manno-Heptose 1-phosphate <=> Diphosphate + ADP-D-glycero-beta-D-manno-heptose (R05644, EC 2.7.7.70). Catalysed by D-beta-D-heptose 7-phosphate kinase / D-beta-D-heptose 1-phosphate adenosyltransferase: hldE.
5) ADP-D-glycero-beta-D-manno-heptose <=> ADP-L-glycero-beta-D-manno-heptose (R05176, EC 5.1.3.20). Catalysed by ADP-L-glycero-D-manno-heptose 6-epimerase: rfaD (D5067_0000700).

Reaction sequence 3
1) D-Ribulose 5-phosphate <=> D-Arabinose 5-phosphate. D-Arabinose 5-phosphate <=> D-Ribulose 5-phosphate (R01530, EC 5.3.1.13). Catalysed by arabinose-5-phosphate isomerase: kdsD (D5067_0002650).
2) D-Arabinose 5-phosphate => 3-Deoxy-D-manno-octulosonate 8-phosphate. 3-Deoxy-D-manno-octulosonate 8-phosphate + Orthophosphate <=> Phosphoenolpyruvate + D-Arabinose 5-phosphate + H2O (R03254, EC 2.5.1.55). Catalysed by 2-dehydro-3-deoxyphosphooctonate aldolase (KDO 8-P synthase): kdsA (D5067_0010030).
3) 3-Deoxy-D-manno-octulosonate 8-phosphate => 3-Deoxy-D-manno-octulosonate. 3-Deoxy-D-manno-octulosonate 8-phosphate + H2O <=> 3-Deoxy-D-manno-octulosonate + Orthophosphate (R03350, EC 3.1.3.45). Catalysed by 3-deoxy-D-manno-octulosonate 8-phosphate phosphatase (KDO 8-P phosphatase): kdsC (D5067_0002645).
4) 3-Deoxy-D-manno-octulosonate => CMP-3-deoxy-D-manno-octulosonate. CTP + 3-Deoxy-D-manno-octulosonate <=> Diphosphate + CMP-3-deoxy-D-manno-octulosonate (R03351, EC 2.7.7.38). Catalysed by 3-deoxy-manno-octulosonate cytidylyltransferase (CMP-KDO synthetase): kdsB (D5067_0015150).

Reaction sequence 4
1) D-Glucose 1-phosphate => dTDP-glucose. dTTP + D-Glucose 1-phosphate <=> Diphosphate + dTDP-glucose (R02328, EC 2.7.7.24). Catalysed by glucose-1-phosphate thymidylyltransferase: rfbA (D5067_0008435).
2) dTDP-glucose => dTDP-4-oxo-6-deoxy-D-glucose. dTDP-glucose <=> dTDP-4-oxo-6-deoxy-D-glucose + H2O (R06513, EC 4.2.1.46). Catalysed by dTDP-glucose 4,6-dehydratase: rfbB (D5067_0008425).
3) dTDP-4-oxo-6-deoxy-D-glucose <=> dTDP-4-dehydro-beta-L-rhamnose (R06514, EC 5.1.3.13). Catalysed by dTDP-4-dehydrorhamnose 3,5-epimerase: rfbC (D5067_0008440).
4) dTDP-4-dehydro-beta-L-rhamnose => dTDP-L-rhamnose. dTDP-L-rhamnose + NADP+ <=> dTDP-4-dehydro-beta-L-rhamnose + NADPH + H+ (R02777, EC 1.1.1.133). Catalysed by dTDP-4-dehydrorhamnose reductase: rfbD (D5067_0008430).

Reaction sequence 5
1) D-Glucose 1-phosphate => dTDP-glucose. Reaction R02328 (rfbA), as in step 1 of reaction sequence 4.
2) dTDP-glucose => dTDP-4-oxo-6-deoxy-D-glucose. Reaction R06513 (rfbB), as in step 2 of reaction sequence 4.
3) dTDP-4-oxo-6-deoxy-D-glucose => dTDP-4-amino-4,6-dideoxy-D-galactose. dTDP-4-amino-4,6-dideoxy-D-galactose + 2-Oxoglutarate <=> dTDP-4-oxo-6-deoxy-D-glucose + L-Glutamate (R04438, EC 2.6.1.59). Catalysed by dTDP-4-amino-4,6-dideoxygalactose transaminase: rffA (D5067_0000825).
4) dTDP-4-amino-4,6-dideoxy-D-galactose => dTDP-4-acetamido-4,6-dideoxy-alpha-D-galactose. Acetyl-CoA + dTDP-4-amino-4,6-dideoxy-D-galactose <=> CoA + dTDP-4-acetamido-4,6-dideoxy-alpha-D-galactose (R10142, EC 2.3.1.210). Catalysed by dTDP-4-amino-4,6-dideoxy-D-galactose acyltransferase: rffC (D5067_0000820).

Reaction sequence 6
1) GDP-mannose => GDP-4-dehydro-6-deoxy-D-mannose. GDP-mannose <=> GDP-4-dehydro-6-deoxy-D-mannose + H2O (R00888, EC 4.2.1.47). Catalysed by GDPmannose 4,6-dehydratase: gmd (D5067_0008365).
2) GDP-4-dehydro-6-deoxy-D-mannose => GDP-L-fucose. GDP-L-fucose + NADP+ <=> GDP-4-dehydro-6-deoxy-D-mannose + NADPH + H+ (R05692, EC 1.1.1.271). Catalysed by GDP-L-fucose synthase: D5067_0008370.

Reaction sequence 7
1) UDP-N-acetyl-alpha-D-glucosamine <=> UDP-N-acetyl-D-mannosamine (R00420, EC 5.1.3.14). Catalysed by UDP-N-acetylglucosamine 2-epimerase (non-hydrolysing): D5067_0000810.
2) UDP-N-acetyl-D-mannosamine => UDP-N-acetyl-D-mannosaminouronate. UDP-N-acetyl-D-mannosamine + 2 NAD+ + H2O <=> UDP-N-acetyl-D-mannosaminouronate + 2 NADH + 2 H+ (R03317, EC 1.1.1.336). Catalysed by UDP-N-acetyl-D-mannosaminuronic acid dehydrogenase: wecC (D5067_0000815).

Reaction sequence 8 (genes listed for only part of it)
1) Sedoheptulose 7-phosphate <=> D-glycero-alpha-D-manno-Heptose 7-phosphate (R09769, EC 5.3.1.28). Catalysed by D-sedoheptulose 7-phosphate isomerase: lpcA.
2) D-glycero-alpha-D-manno-Heptose 7-phosphate => D-glycero-alpha-D-manno-Heptose 1,7-bisphosphate. Reaction R09770. No gene is listed for this step.
3) D-glycero-alpha-D-manno-Heptose 1,7-bisphosphate => D-glycero-alpha-D-manno-Heptose 1-phosphate. D-glycero-alpha-D-manno-Heptose 1,7-bisphosphate + H2O <=> D-glycero-alpha-D-manno-Heptose 1-phosphate + Orthophosphate (R09771, EC 3.1.3.83). Catalysed by D-glycero-D-manno-heptose 1,7-bisphosphate phosphatase: gmhB.
4) D-glycero-alpha-D-manno-Heptose 1-phosphate => GDP-D-glycero-alpha-D-manno-heptose. Reaction R09772. No gene is listed for this step.

Further reactions
- N-Acetyl-D-mannosamine => N-Acetyl-D-mannosamine 6-phosphate. ATP + N-Acetyl-D-mannosamine <=> ADP + N-Acetyl-D-mannosamine 6-phosphate (R02705, EC 2.7.1.60). Catalysed by N-acylmannosamine kinase: D5067_0002520.
- D-Mannose 1-phosphate <=> GDP-mannose. GTP + D-Mannose 1-phosphate <=> Diphosphate + GDP-mannose (R00885, EC 2.7.7.13). Catalysed by mannose-1-phosphate guanylyltransferase: cpsB (D5067_0008385), D5067_0008475.
- N-Acetylneuraminate => N-Acetyl-D-mannosamine. N-Acetylneuraminate <=> N-Acetyl-D-mannosamine + Pyruvate (R01811, EC 4.1.3.3). Catalysed by N-acetylneuraminate lyase: nanA (D5067_0002505).
- D-Glucose 1-phosphate <=> UDP-glucose. UTP + D-Glucose 1-phosphate <=> Diphosphate + UDP-glucose (R00289, EC 2.7.7.9). Catalysed by UTP--glucose-1-phosphate uridylyltransferase: galF (D5067_0008420), galU (D5067_0010145).
- N-Acetyl-alpha-D-glucosamine 1-phosphate => UDP-N-acetyl-alpha-D-glucosamine. UTP + N-Acetyl-alpha-D-glucosamine 1-phosphate <=> Diphosphate + UDP-N-acetyl-alpha-D-glucosamine (R00416, EC 2.7.7.23). Catalysed by bifunctional UDP-N-acetylglucosamine pyrophosphorylase / glucosamine-1-phosphate N-acetyltransferase: glmU (D5067_0023370).

The pathway described above: O-Antigen nucleotide sugar biosynthesis - Enterobacter huaxiensis
KEGG pathway ehu00541
Class: Metabolism > Glycan biosynthesis and metabolism

Modules complete in this genome
- CMP-KDO biosynthesis, ribulose-5P => CMP-KDO (M00063)
- ADP-LDmanHep biosynthesis, sedoheptulose-7P => ADP-LDmanHep (M00064)
- Und-P-alpha-L-Ara4N biosynthesis, UDP-Glc => UDP-L-Ara4FN => Und-P-alpha-L-Ara4N (M00761)
- dTDP-L-Rha biosynthesis, Glc-1P => dTDP-L-Rha (M00793)
- GDP-L-Fuc biosynthesis, GDP-Man => GDP-L-Fuc (M01016)
- UDP-ManNAcA biosynthesis, UDP-GlcNAc => UDP-ManNAcA (M01014)
- dTDP-D-Fuc4NAc biosynthesis, Glc-1P => dTDP-D-Fuc4NAc (M01025)
